# Protein modification > phosphorylation > protein aspartate phosphatase superfamily > FCP phosphatase families > subcluster H/CPL1-2 phosphatase

Organism: Beta vulgaris
Source: MapMan bin assignment (PLAZA 5.0)

Genes assigned to this bin (2):
- EL10Ac8g19498
- EL10Ac8g20342

Identifier: 18.4.26.1.5
Parent bin: Protein modification > phosphorylation > protein aspartate phosphatase superfamily > FCP phosphatase families
